9913 (GEMsforTrophicLevels): Xenobiotics metabolism
Organism: Bos taurus
142 reactions and 76 genes.

1. HMR_6992, EC 1.14.14.1
   benzo[a]pyrene + H+ + NADPH + O2 -> benzo[a]pyrene-9,10-oxide + H2O + NADP+  (cytosol)
   Genes: CYP1A1 or CYP1B1 or CYP3A28 or ENSBTAG00000052665 or ENSBTAG00000053645 or ENSBTAG00000054260

2. HMR_6997
   benzo[a]pyrene-9,10-oxide -> 9-hydroxybenzo[a]pyrene  (cytosol)

3. HMR_7000, EC 1.14.14.1
   9-hydroxybenzo[a]pyrene + H+ + NADPH + O2 -> 9-hydroxybenzo[a]pyrene-4,5-oxide + H2O + NADP+  (cytosol)
   Genes: CYP1A1 or CYP1B1 or CYP3A28 or ENSBTAG00000052665 or ENSBTAG00000053645 or ENSBTAG00000054260

4. Microsomal Epoxide Hydrolase, EC 3.3.2.9
   benzo[a]pyrene-9,10-oxide + H2O -> 2 H+ + Benzo[A]Pyrene-9,10-Diol  (cytosol)
   Genes: EPHX2

5. HMR_6993, EC 1.14.14.1
   benzo[a]pyrene + H+ + NADPH + O2 -> benzo[a]pyrene-7,8-oxide + H2O + NADP+  (cytosol)
   Genes: CYP1A1 or CYP1B1 or CYP3A28 or ENSBTAG00000052665 or ENSBTAG00000053645 or ENSBTAG00000054260

6. HMR_6996, EC 3.3.2.9
   benzo[a]pyrene-7,8-oxide + H2O <-> benzo[a]pyrene-7,8-diol  (cytosol)
   Genes: EPHX1

7. HMR_6998, EC 2.5.1.18
   benzo[a]pyrene-7,8-diol + GSH + H+ -> 7,8-dihydro-7-hydroxy-8-S-glutathionyl-benzo[a]pyrene + H2O  (cytosol)
   Genes: GSTM3 or ENSBTAG00000003989 or GSTA4 or MGST1 or GSTK1 or MGST3 or LOC100295687 or ENSBTAG00000017765 or MGST2 or LOC783879 or ENSBTAG00000038540 or GSTO2

8. HMR_6999, EC 1.14.14.1
   benzo[a]pyrene-7,8-diol + H+ + NADPH + O2 -> benzo[a]pyrene-7,8-dihydrodiol-9,10-oxide + H2O + NADP+  (cytosol)
   Genes: CYP1A1 or CYP1B1 or CYP3A28 or ENSBTAG00000052665 or ENSBTAG00000053645 or ENSBTAG00000054260

9. HMR_6994, EC 1.14.14.1
   benzo[a]pyrene + H+ + NADPH + O2 -> benzo[a]pyrene-4,5-oxide + H2O + NADP+  (cytosol)
   Genes: CYP1A1 or CYP1B1 or CYP3A28 or ENSBTAG00000052665 or ENSBTAG00000053645 or ENSBTAG00000054260

10. HMR_6995, EC 2.5.1.18
   4,5-dihydro-4-hydroxy-5-S-glutathionyl-benzo[a]pyrene <-> benzo[a]pyrene-4,5-oxide + GSH + H+  (cytosol)
   Genes: GSTM3 or ENSBTAG00000003989 or GSTA4 or MGST1 or GSTK1 or MGST3 or LOC100295687 or ENSBTAG00000017765 or MGST2 or LOC783879 or ENSBTAG00000038540 or GSTO2

11. Microsomal Epoxide Hydrolase, EC 3.3.2.9
   benzo[a]pyrene-4,5-oxide + H2O -> 2 H+ + Benzo[A]Pyrene-4,5-Diol  (cytosol)
   Genes: EPHX2

12. HMR_7003, EC 2.5.1.18
   (1R,2S)-naphthalene 1,2-oxide + GSH -> (1R)-hydroxy-(2R)-glutathionyl-1,2-dihydronaphthalene + H+  (cytosol)
   Genes: GSTM3 or ENSBTAG00000003989 or GSTA4 or MGST1 or GSTK1 or MGST3 or LOC100295687 or ENSBTAG00000017765 or MGST2 or LOC783879 or ENSBTAG00000038540 or GSTO2

13. HMR_7013, EC 2.5.1.18
   (1S,2R)-naphthalene 1,2-oxide + GSH -> (1S)-hydroxy-(2S)-glutathionyl-1,2-dihydronaphthalene + H+  (cytosol)
   Genes: GSTM3 or ENSBTAG00000003989 or GSTA4 or MGST1 or GSTK1 or MGST3 or LOC100295687 or ENSBTAG00000017765 or MGST2 or LOC783879 or ENSBTAG00000038540 or GSTO2

14. HMR_7022, EC 2.5.1.18
   aflatoxin B1-exo-8,9-epoxide + GSH + H+ -> aflatoxin B1-exo-8,9-epoxide-GSH  (cytosol)
   Genes: GSTM3 or ENSBTAG00000003989 or GSTA4 or MGST1 or GSTK1 or MGST3 or LOC100295687 or ENSBTAG00000017765 or MGST2 or LOC783879 or ENSBTAG00000038540 or GSTO2

15. HMR_7029, EC 2.5.1.18
   GSH + trichloroethene -> hydrochloride + S-(1,2-dichlorovinyl)glutathione  (cytosol)
   Genes: GSTM3 or ENSBTAG00000003989 or GSTA4 or MGST1 or GSTK1 or MGST3 or LOC100295687 or ENSBTAG00000017765 or MGST2 or LOC783879 or ENSBTAG00000038540 or GSTO2

16. HMR_7041, EC 2.5.1.18
   bromobenzene-3,4-oxide + GSH + H+ -> 3,4-dihydro-3-hydroxy-4-S-glutathionyl bromobenzene  (cytosol)
   Genes: GSTM3 or ENSBTAG00000003989 or GSTA4 or MGST1 or GSTK1 or MGST3 or LOC100295687 or ENSBTAG00000017765 or MGST2 or LOC783879 or ENSBTAG00000038540 or GSTO2

17. HMR_7050, EC 2.5.1.18
   bromobenzene-2,3-oxide + GSH + H+ -> 2,3-dihydro-2-S-glutathionyl-3-hydroxy bromobenzene  (cytosol)
   Genes: GSTM3 or ENSBTAG00000003989 or GSTA4 or MGST1 or GSTK1 or MGST3 or LOC100295687 or ENSBTAG00000017765 or MGST2 or LOC783879 or ENSBTAG00000038540 or GSTO2

18. HMR_7079, EC 2.5.1.18
   1-nitronaphthalene-5,6-oxide + GSH + H+ -> 1-nitro-5-hydroxy-6-glutathionyl-5,6-dihydronaphthalene  (cytosol)
   Genes: GSTM3 or ENSBTAG00000003989 or GSTA4 or MGST1 or GSTK1 or MGST3 or LOC100295687 or ENSBTAG00000017765 or MGST2 or LOC783879 or ENSBTAG00000038540 or GSTO2

19. HMR_7080, EC 2.5.1.18
   1-nitronaphthalene-5,6-oxide + GSH + H+ -> 1-nitro-5-glutathionyl-6-hydroxy-5,6-dihydronaphthalene  (cytosol)
   Genes: GSTM3 or ENSBTAG00000003989 or GSTA4 or MGST1 or GSTK1 or MGST3 or LOC100295687 or ENSBTAG00000017765 or MGST2 or LOC783879 or ENSBTAG00000038540 or GSTO2

20. HMR_7083, EC 2.5.1.18
   1-nitronaphthalene-7,8-oxide + GSH + H+ -> 1-nitro-7-hydroxy-8-glutathionyl-7,8-dihydronaphthalene  (cytosol)
   Genes: GSTM3 or ENSBTAG00000003989 or GSTA4 or MGST1 or GSTK1 or MGST3 or LOC100295687 or ENSBTAG00000017765 or MGST2 or LOC783879 or ENSBTAG00000038540 or GSTO2

21. HMR_7084, EC 2.5.1.18
   1-nitronaphthalene-7,8-oxide + GSH + H+ -> 1-nitro-7-glutathionyl-8-hydroxy-7,8-dihydronaphthalene  (cytosol)
   Genes: GSTM3 or ENSBTAG00000003989 or GSTA4 or MGST1 or GSTK1 or MGST3 or LOC100295687 or ENSBTAG00000017765 or MGST2 or LOC783879 or ENSBTAG00000038540 or GSTO2

22. HMR_7089, EC 2.5.1.18
   2,2-dichloroacetaldehyde + GSH + H+ -> S-(2,2-dichloro-1-hydroxy)ethyl glutathione  (cytosol)
   Genes: GSTM3 or ENSBTAG00000003989 or GSTA4 or MGST1 or GSTK1 or MGST3 or LOC100295687 or ENSBTAG00000017765 or MGST2 or LOC783879 or ENSBTAG00000038540 or GSTO2

23. HMR_7092, EC 2.5.1.18
   1,1-dichloroethylene epoxide + GSH -> 2-(S-glutathionyl)acetyl chloride + hydrochloride  (cytosol)
   Genes: GSTM3 or ENSBTAG00000003989 or GSTA4 or MGST1 or GSTK1 or MGST3 or LOC100295687 or ENSBTAG00000017765 or MGST2 or LOC783879 or ENSBTAG00000038540 or GSTO2

24. HMR_7093, EC 2.5.1.18
   2-(S-glutathionyl)acetyl chloride + GSH -> 2-(S-glutathionyl)acetyl glutathione + hydrochloride  (cytosol)
   Genes: GSTM3 or ENSBTAG00000003989 or GSTA4 or MGST1 or GSTK1 or MGST3 or LOC100295687 or ENSBTAG00000017765 or MGST2 or LOC783879 or ENSBTAG00000038540 or GSTO2

25. HMR_7095
   2-(S-glutathionyl)acetyl glutathione + H2O -> 2-S-glutathionyl acetate + GSH  (cytosol)

26. HMR_7097, EC 2.5.1.18
   chloroacetyl chloride + GSH -> hydrochloride + S-(2-chloroacetyl)glutathione  (cytosol)
   Genes: GSTM3 or ENSBTAG00000003989 or GSTA4 or MGST1 or GSTK1 or MGST3 or LOC100295687 or ENSBTAG00000017765 or MGST2 or LOC783879 or ENSBTAG00000038540 or GSTO2

27. HMR_7100, EC 2.5.1.18
   2-bromoacetaldehyde + GSH -> 2 H+ + hydrobromic acid + S-(formylmethyl)glutathione  (cytosol)
   Genes: GSTM3 or ENSBTAG00000003989 or GSTA4 or MGST1 or GSTK1 or MGST3 or LOC100295687 or ENSBTAG00000017765 or MGST2 or LOC783879 or ENSBTAG00000038540 or GSTO2

28. HMR_7106
   3 H+ + S-(formylmethyl)glutathione -> S-(2-hydroxyethyl)glutathione  (cytosol)

29. HMR_7103
   1,2-dibromoethane + GSH -> glutathione episulfonium ion + 2 H+ + 2 hydrobromic acid  (cytosol)
   Genes: GSTM3 or ENSBTAG00000003989 or GSTA4 or MGST1 or GSTK1 or MGST3 or LOC100295687 or ENSBTAG00000017765 or MGST2 or LOC783879 or ENSBTAG00000038540 or GSTO2

30. HMR_7104
   glutathione episulfonium ion + H2O -> S-(2-hydroxyethyl)glutathione  (cytosol)

31. HMR_7094
   2-(S-glutathionyl)acetyl chloride + H2O -> 2-S-glutathionyl acetate + chloride + H+  (cytosol)

32. HMR_6535, EC 1.11.1.7
   H2O + hypochlorite <-> chloride + H+ + H2O2  (cytosol)
   Genes: PRDX6 or LPO or ENSBTAG00000031464 or PXDN
   Evidence: PMID 10753880

33. HMR_7001, EC 1.14.14.1
   H+ + NADPH + naphthalene + O2 -> (1R,2S)-naphthalene 1,2-oxide + H2O + NADP+  (cytosol)
   Genes: CYP1A1 or CYP1B1 or CYP3A28 or ENSBTAG00000052665 or ENSBTAG00000053645 or ENSBTAG00000054260

34. HMR_7004, EC 3.3.2.9
   (1R,2S)-naphthalene 1,2-oxide + H2O -> 1,2-dihydronaphthalene-1,2-diol  (cytosol)
   Genes: EPHX1

35. HMR_7005, EC 1.3.1.20
   1,2-dihydronaphthalene-1,2-diol + NADP+ -> H+ + NADPH + naphthalene-1,2-diol  (cytosol)
   Genes: DHDH

36. HMR_7006
   naphthalene-1,2-diol -> 1,2-naphthoquinone + 2 H+  (cytosol)

37. HMR_7007
   1,2-dihydronaphthalene-1,2-diol + H+ + NADPH + O2 -> 1,2-dihydroxy-3,4-epoxy-1,2,3,4-tetrahydronaphthalene + H2O + NADP+  (cytosol)

38. HMR_7008
   (1R,2S)-naphthalene 1,2-oxide -> 1-naphthol  (cytosol)

39. HMR_7009
   1-naphthol + H+ + NADPH + O2 -> 1,4-dihydroxynaphthalene + H2O + NADP+  (cytosol)

40. HMR_7010
   1,4-dihydroxynaphthalene -> 1,4-naphthoquinone + 2 H+  (cytosol)

41. HMR_7011
   (1R,2S)-naphthalene 1,2-oxide -> 2-naphthol  (cytosol)

42. HMR_7012
   2-naphthol + H+ + NADPH + O2 -> H2O + NADP+ + naphthalene-1,2-diol  (cytosol)

43. HMR_7002, EC 1.14.14.1
   H+ + NADPH + naphthalene + O2 -> (1S,2R)-naphthalene 1,2-oxide + H2O + NADP+  (cytosol)
   Genes: CYP1A1 or CYP1B1 or CYP3A28 or ENSBTAG00000052665 or ENSBTAG00000053645 or ENSBTAG00000054260

44. HMR_7014, EC 3.3.2.9
   (1S,2R)-naphthalene 1,2-oxide + H2O -> 1,2-dihydronaphthalene-1,2-diol  (cytosol)
   Genes: EPHX1

45. HMR_7015
   (1S,2R)-naphthalene 1,2-oxide -> 1-naphthol  (cytosol)

46. HMR_7016
   (1S,2R)-naphthalene 1,2-oxide -> 2-naphthol  (cytosol)

47. HMR_7017, EC 1.14.14.1
   aflatoxin B1 + H+ + NADPH + O2 -> aflatoxin Q1 + H2O + NADP+  (cytosol)
   Genes: CYP1A1 or CYP1B1 or CYP3A28 or ENSBTAG00000052665 or ENSBTAG00000053645 or ENSBTAG00000054260

48. HMR_7018, EC 1.14.14.1
   aflatoxin B1 + H+ + NADPH + O2 -> aflatoxin M1 + H2O + NADP+  (cytosol)
   Genes: CYP1A2

49. HMR_7019, EC 1.14.14.1
   aflatoxin M1 + H+ + NADPH + O2 <-> aflatoxin M1-8,9-epoxide + H2O + NADP+  (cytosol)
   Genes: CYP1A1 or CYP1B1 or CYP3A28 or ENSBTAG00000052665 or ENSBTAG00000053645 or ENSBTAG00000054260

50. HMR_7020, EC 1.14.14.1
   aflatoxin B1 + H+ + NADPH + O2 -> aflatoxin B1-endo-8,9-epoxide + H2O + NADP+  (cytosol)
   Genes: CYP1A2

51. HMR_7021, EC 1.14.14.1
   aflatoxin B1 + H+ + NADPH + O2 -> aflatoxin B1-exo-8,9-epoxide + H2O + NADP+  (cytosol)
   Genes: CYP1A1 or CYP1B1 or CYP3A28 or ENSBTAG00000052665 or ENSBTAG00000053645 or ENSBTAG00000054260

52. HMR_7023, EC 3.3.2.9
   aflatoxin B1-exo-8,9-epoxide + H2O -> aflatoxin B1 diol  (cytosol)
   Genes: EPHX1

53. HMR_7024
   aflatoxin B1 diol -> aflatoxin B1 dialdehyde + H+  (cytosol)

54. HMR_7030, EC 1.14.14.1
   H+ + NADPH + O2 + trichloroethene -> H2O + NADP+ + TAG epoxide  (cytosol)
   Genes: CYP1A1 or CYP1B1 or CYP3A28 or ENSBTAG00000052665 or ENSBTAG00000053645 or ENSBTAG00000054260

55. HMR_7031
   TAG epoxide -> dichloroacetyl chloride  (cytosol)

56. HMR_7032
   dichloroacetyl chloride + 2 NADPH + O2 -> chloride + dichloroacetate + H2O + 2 NADP+  (cytosol)

57. HMR_7033, EC 1.14.14.1
   H+ + NADPH + O2 + trichloroethene -> chloral + H2O + NADP+  (cytosol)
   Genes: CYP1A1 or CYP1B1 or CYP3A28 or ENSBTAG00000052665 or ENSBTAG00000053645 or ENSBTAG00000054260

58. HMR_7034
   chloral + H2O -> chloral hydrate  (cytosol)

59. HMR_7035, EC 1.2.1.5
   chloral hydrate + NAD+ -> 2 H+ + NADH + trichloroacetate  (cytosol)
   Genes: ALDH1A3 or LOC508879 or ALDH3A1

60. HMR_7037
   NADPH + trichloroacetate -> chloride + dichloroacetate + NADP+  (cytosol)

61. HMR_7038, EC 1.1.1.1
   chloral hydrate + H+ + NADH -> H2O + NAD+ + trichloroethanol  (cytosol)
   Genes: ADHFE1 or ADH6 or ADH7 or ADH5 or ADH4 or ADH1C

62. HMR_7036, EC 1.14.14.1
   H+ + 2 NADPH + 2 O2 + trichloroethanol -> 3 H2O + 2 NADP+ + trichloroacetate  (cytosol)
   Genes: CYP1A1 or CYP1B1 or CYP3A28 or ENSBTAG00000052665 or ENSBTAG00000053645 or ENSBTAG00000054260

63. HMR_7039, EC 2.4.1.17
   trichloroethanol + UDP-glucuronate -> H+ + trichloroethanol glucuronide + UDP  (cytosol)
   Genes: UGT3A2 or UGT2A1 or ENSBTAG00000026181 or LOC525484

64. HMR_7040, EC 1.14.14.1
   bromobenzene + H+ + NADPH + O2 -> bromobenzene-3,4-oxide + H2O + NADP+  (cytosol)
   Genes: CYP1A1 or CYP1B1 or CYP3A28 or ENSBTAG00000052665 or ENSBTAG00000053645 or ENSBTAG00000054260

65. HMR_7042, EC 3.3.2.9
   bromobenzene-3,4-oxide + H2O -> bromobenzene-3,4-dihydrodiol  (cytosol)
   Genes: EPHX1

66. HMR_7047
   bromobenzene-3,4-dihydrodiol -> 4-bromocatechol + 2 H+  (cytosol)

67. HMR_7046
   4-bromocatechol -> 4-bromo-3,5-cyclohexadiene-1,2-dione + 2 H+  (cytosol)

68. HMR_7043
   bromobenzene-3,4-oxide -> 4-bromophenol  (cytosol)

69. HMR_7044, EC 1.14.14.1
   4-bromophenol + H+ + NADPH + O2 -> 4-bromophenol-2,3-epoxide + H2O + NADP+  (cytosol)
   Genes: ENSBTAG00000018365

70. HMR_7045
   4-bromophenol-2,3-epoxide -> 4-bromocatechol  (cytosol)

71. HMR_7048, EC 1.14.14.1
   bromobenzene + H+ + NADPH + O2 <-> bromobenzene-2,3-oxide + H2O + NADP+  (cytosol)
   Genes: CYP1A1 or CYP1B1 or CYP3A28 or ENSBTAG00000052665 or ENSBTAG00000053645 or ENSBTAG00000054260

72. HMR_7049
   2-bromophenol <-> bromobenzene-2,3-oxide  (cytosol)

73. HMR_7051, EC 3.3.2.9
   bromobenzene-2,3-oxide + H2O -> bromobenzene-2,3-dihydrodiol  (cytosol)
   Genes: EPHX1

74. HMR_7052, EC 1.14.14.1
   7,12-dimethylbenz[a]anthracene + H+ + NADPH + O2 -> 1a,11b-dihydro-4,9-dimethylbenz[a]anthra[3,4-b]oxirene + H2O + NADP+  (cytosol)
   Genes: CYP1B1

75. HMR_7055, EC 3.3.2.9
   1a,11b-dihydro-4,9-dimethylbenz[a]anthra[3,4-b]oxirene + H2O -> trans-3,4-dihydro-3,4-dihydroxy-7,12-dimethylbenz[a]anthracene  (cytosol)
   Genes: EPHX1

76. HMR_7056, EC 1.14.14.1
   H+ + NADPH + O2 + trans-3,4-dihydro-3,4-dihydroxy-7,12-dimethylbenz[a]anthracene -> (1aalpha,2beta,3alpha,11calpha)-1a,2,3,11c-tetrahydro-6,11-dimethylbenzo[6,7]phenanthro[3,4-b]oxirene-2,3-diol + H2O + NADP+  (cytosol)
   Genes: CYP1A1 or CYP1B1 or CYP3A28 or ENSBTAG00000052665 or ENSBTAG00000053645 or ENSBTAG00000054260

77. HMR_7053, EC 1.14.14.1
   7,12-dimethylbenz[a]anthracene + H+ + NADPH + O2 -> 7-hydroxymethyl-12-methylbenz[a]anthracene + H2O + NADP+  (cytosol)
   Genes: CYP1A1 or CYP1B1 or CYP3A28 or ENSBTAG00000052665 or ENSBTAG00000053645 or ENSBTAG00000054260

78. HMR_7057, EC 2.8.2.14
   7-hydroxymethyl-12-methylbenz[a]anthracene + PAPS -> 7-hydroxymethyl-12-methylbenz[a]anthracene sulfate + PAP  (cytosol)
   Genes: SULT2A1 or LOC514658

79. HMR_7054, EC 1.14.14.1
   7,12-dimethylbenz[a]anthracene + H+ + NADPH + O2 -> 7,12-dimethylbenz[a]anthracene 5,6-oxide + H2O + NADP+  (cytosol)
   Genes: CYP1A1 or CYP1B1 or CYP3A28 or ENSBTAG00000052665 or ENSBTAG00000053645 or ENSBTAG00000054260

80. HMR_7058, EC 3.3.2.9
   7,12-dimethylbenz[a]anthracene 5,6-oxide + H2O -> trans-5,6-dihydro-5,6-dihydroxy-7,12-dimethylbenz[a]anthracene  (cytosol)
   Genes: EPHX1

81. HMR_7059, EC 1.1.1.146, 1.1.1.184, 1.3.1.20
   4-(n-nitrosomethylamino)-1-(3-pyridyl)-1-butanone + H+ + NADPH -> 4-(methylnitrosamino)-1-(3-pyridyl)-1-butanol + NADP+  (cytosol)
   Genes: DHDH or HSD11B1 or CBR3 or ENSBTAG00000023384 or MGC127133 or ENSBTAG00000052342

82. HMR_7063
   4-(methylnitrosamino)-1-(3-pyridyl)-1-butanol + H+ + NADPH + O2 -> 1-(methylnitrosoamino)-4-(3-pyridinyl)-1,4-butanediol + H2O + NADP+  (cytosol)
   Genes: CYP2A13

83. HMR_7073
   1-(methylnitrosoamino)-4-(3-pyridinyl)-1,4-butanediol -> 5-(3-pyridyl)-2-hydroxytetrahydrofuran + N-nitrosomethanamine  (cytosol)

84. HMR_7074
   5-(3-pyridyl)-2-hydroxytetrahydrofuran + NADPH + O2 -> gamma-hydroxy-3-pyridinebutanoate + H2O + NADP+  (cytosol)

85. HMR_7064
   4-(methylnitrosamino)-1-(3-pyridyl)-1-butanol + H+ + NADPH + O2 -> alpha-[3-[(hydroxymethyl)nitrosoamino]propyl]-3-pyridinemethanol + H2O + NADP+  (cytosol)
   Genes: CYP2A13

86. HMR_7077
   alpha-[3-[(hydroxymethyl)nitrosoamino]propyl]-3-pyridinemethanol -> alpha-[3-(nitrosoamino)propyl]-3-pyridinemethanol + formaldehyde  (cytosol)

87. HMR_7075
   alpha-[3-(nitrosoamino)propyl]-3-pyridinemethanol -> 1-(3-pyridinyl)-1,4-butanediol + nitrogen  (cytosol)

88. HMR_7076
   1-(3-pyridinyl)-1,4-butanediol + NADPH + O2 -> gamma-hydroxy-3-pyridinebutanoate + 2 H+ + H2O + NADP+  (cytosol)

89. HMR_7065, EC 2.4.1.17
   4-(methylnitrosamino)-1-(3-pyridyl)-1-butanol + UDP-glucuronate -> 4-(methylnitrosamino)-1-(3-pyridyl)-1-butanol glucuronide + UDP  (cytosol)
   Genes: UGT3A2 or UGT2A1 or ENSBTAG00000026181 or LOC525484

90. HMR_7066, EC 2.4.1.17
   4-(methylnitrosamino)-1-(3-pyridyl)-1-butanol + UDP-glucuronate -> NNAL-N-glucuronide + UDP  (cytosol)
   Genes: UGT3A2 or UGT2A1 or ENSBTAG00000026181 or LOC525484

91. HMR_7067
   4-(methylnitrosamino)-1-(3-pyridyl)-1-butanol + H+ + NADPH + O2 -> 4-(methylnitrosamino)-1-(3-pyridyl-N-oxide)-1-butanol + H2O + NADP+  (cytosol)

92. HMR_7060, EC 1.14.14.1
   4-(n-nitrosomethylamino)-1-(3-pyridyl)-1-butanone + H+ + NADPH + O2 -> 4-[(hydroxymethyl)nitrosoamino]-1-(3-pyridinyl)-1-butanone + H2O + NADP+  (cytosol)
   Genes: CYP1A1 or CYP1B1 or CYP3A28 or ENSBTAG00000052665 or ENSBTAG00000053645 or ENSBTAG00000054260

93. HMR_7068
   4-[(hydroxymethyl)nitrosoamino]-1-(3-pyridinyl)-1-butanone -> 4-(nitrosoamino)-1-(3-pyridinyl)-1-butanone + formaldehyde  (cytosol)

94. HMR_7069
   4-(nitrosoamino)-1-(3-pyridinyl)-1-butanone -> 4-hydroxy-1-(3-pyridinyl)-1-butanone + nitrogen  (cytosol)

95. HMR_7070
   4-hydroxy-1-(3-pyridinyl)-1-butanone + NADPH + O2 -> 3-succinoylpyridine + H+ + H2O + NADP+  (cytosol)

96. HMR_7061, EC 1.14.14.1
   4-(n-nitrosomethylamino)-1-(3-pyridyl)-1-butanone + H+ + NADPH + O2 -> 4-hydroxy-4-(methylnitrosoamino)-1-(3-pyridinyl)-1-butanone + H2O + NADP+  (cytosol)
   Genes: ENSBTAG00000018365 or CYP2D43 or CYP2D6 or CYP2A13

97. HMR_7071
   4-hydroxy-4-(methylnitrosoamino)-1-(3-pyridinyl)-1-butanone -> 4-oxo-1-(3-pyridyl)-1-butanone + N-nitrosomethanamine  (cytosol)

98. HMR_7072
   4-oxo-1-(3-pyridyl)-1-butanone + H+ + NADPH + O2 -> 3-succinoylpyridine + H2O + NADP+  (cytosol)

99. HMR_7062
   4-(n-nitrosomethylamino)-1-(3-pyridyl)-1-butanone + H+ + NADPH + O2 -> 4-(methylnitrosamino)-1-(1-oxido-3-pyridinyl)-1-butanone + H2O + NADP+  (cytosol)

100. HMR_7078, EC 1.14.14.1
   1-nitronaphthalene + 2 H+ + NADPH + O2 -> 1-nitronaphthalene-5,6-oxide + H2O + NADP+  (cytosol)
   Genes: CYP1A1 or CYP1B1 or CYP3A28 or ENSBTAG00000052665 or ENSBTAG00000053645 or ENSBTAG00000054260

101. HMR_7081, EC 3.3.2.9
   1-nitronaphthalene-5,6-oxide + H2O -> 1-nitro-5,6-dihydroxy-dihydronaphthalene  (cytosol)
   Genes: EPHX1

102. HMR_7082, EC 1.14.14.1
   1-nitronaphthalene + 2 H+ + NADPH + O2 -> 1-nitronaphthalene-7,8-oxide + H2O + NADP+  (cytosol)
   Genes: CYP1A1 or CYP1B1 or CYP3A28 or ENSBTAG00000052665 or ENSBTAG00000053645 or ENSBTAG00000054260

103. HMR_7085
   1-nitronaphthalene + 3 H+ -> 1-nitrosonaphthalene + H2O  (cytosol)

104. HMR_7086
   1-nitrosonaphthalene + 2 H+ -> N-hydroxy-1-aminonaphthalene  (cytosol)

105. HMR_7087
   2 H+ + N-hydroxy-1-aminonaphthalene -> 1-naphthylamine + H2O  (cytosol)

106. HMR_7088, EC 1.14.14.1
   1,1-dichloroethylene + H+ + NADPH + O2 -> 2,2-dichloroacetaldehyde + H2O + NADP+  (cytosol)
   Genes: CYP1A1 or CYP1B1 or CYP3A28 or ENSBTAG00000052665 or ENSBTAG00000053645 or ENSBTAG00000054260

107. HMR_7090
   2,2-dichloroacetaldehyde + H2O -> 2,2-dichloro-1,1-ethanediol  (cytosol)

108. HMR_7091, EC 1.14.14.1
   1,1-dichloroethylene + H+ + NADPH + O2 -> 1,1-dichloroethylene epoxide + H2O + NADP+  (cytosol)
   Genes: CYP1A1 or CYP1B1 or CYP3A28 or ENSBTAG00000052665 or ENSBTAG00000053645 or ENSBTAG00000054260

109. HMR_7096, EC 1.14.14.1
   1,1-dichloroethylene + H+ + NADPH + O2 -> chloroacetyl chloride + H2O + NADP+  (cytosol)
   Genes: CYP1A1 or CYP1B1 or CYP3A28 or ENSBTAG00000052665 or ENSBTAG00000053645 or ENSBTAG00000054260

110. HMR_7098
   chloroacetyl chloride + H2O -> chloride + chloroacetic acid + 2 H+  (cytosol)

111. HMR_7099, EC 1.14.14.1
   1,2-dibromoethane + NADPH + O2 -> 2-bromoacetaldehyde + H2O + hydrobromic acid + NADP+  (cytosol)
   Genes: ENSBTAG00000018365

112. HMR_7688, EC 2.8.2.1
   PAPS + PNP -> 4-nitrophenyl-sulfate + H+ + PAP  (cytosol)
   Genes: LOC112446736 or SULT1C4 or ENSBTAG00000050815

113. HMR_8034, EC 1.14.13.-
   H+ + NADPH + O2 + PNP -> 4-nitrocatechol + H2O + NADP+  (cytosol)
   Genes: ENSBTAG00000018365

114. HMR_8040, EC 1.14.14.1
   coumarin + H+ + NADPH + O2 -> H2O + NADP+ + umbelliferone  (cytosol)
   Genes: CYP2A13

115. HMR_8055, EC 1.14.13.32
   H+ + NADPH + nifedipine + O2 -> H2O + hydroxy-nifedipine + NADP+  (cytosol)
   Genes: CYP3A28 or ENSBTAG00000052665 or ENSBTAG00000053645 or ENSBTAG00000054260

116. HMR_6536, EC 1.11.1.7
   H+ + hypochlorite + nitrite <-> H2O + nitryl-chloride  (cytosol)
   Genes: PRDX6 or LPO or ENSBTAG00000031464 or PXDN
   Evidence: PMID 9450756

117. HMR_9569, EC 3.1.3.1, 3.1.3.2, 3.1.3.41
   4-nitrophenyl-phosphate + H2O -> Pi + PNP  (extracellular)
   Genes: ENSBTAG00000004519 or ACP5 or ALPL or ALDH1A3 or ACP3 or ENSBTAG00000012363 or LOC516378 or ACP6 or ACP2 or LOC528262 or PXYLP1 or ENSBTAG00000051665 or ENSBTAG00000053448 or ENSBTAG00000053861
   Evidence: PMID 11797369, 1730777, 388794

118. Unspecific Monooxygenase, EC 1.14.14.1
   benzo[a]pyrene + H+ + NADPH + O2 -> H2O + NADP+ + Benzo[A]Pyrene-2,3-Oxide  (cytosol)

119. Microsomal Epoxide Hydrolase, EC 3.3.2.9
   H2O + Benzo[A]Pyrene-2,3-Oxide -> Benzo[A]Pyrene-2,3-Diol  (cytosol)
   Genes: EPHX2

120. Unspecific Monooxygenase, EC 1.14.14.1
   H+ + NADPH + O2 + benzo[a]pyrene -> H2O + NADP+ + Benzo[A]Pyrene-2,3-Oxide  (endoplasmic reticulum)
   Genes: CYP1A2 or CYP1A1 or CYP2B6 or CYP1B1 or CYP4B1 or CYP19A1 or CYP4X1 or CYP2S1 or ENSBTAG00000018365 or CYP2D43 or CYP2D6 or CYP2F1 or CYP2A13 or CYP3A28 or CYP2J30 or ENSBTAG00000051542 or ENSBTAG00000051904 or ENSBTAG00000052665 or ENSBTAG00000053645 or ENSBTAG00000053766 or ENSBTAG00000054260

121. Microsomal Epoxide Hydrolase, EC 3.3.2.9
   H2O + Benzo[A]Pyrene-2,3-Oxide -> Benzo[A]Pyrene-2,3-Diol  (endoplasmic reticulum)
   Genes: EPHX1

122. Microsomal Epoxide Hydrolase, EC 3.3.2.9
   H2O + Benzo[A]Pyrene-2,3-Oxide -> Benzo[A]Pyrene-2,3-Diol  (peroxisome)
   Genes: EPHX2

123. Microsomal Epoxide Hydrolase, EC 3.3.2.9
   H2O + benzo[a]pyrene-4,5-oxide -> 2 H+ + Benzo[A]Pyrene-4,5-Diol  (endoplasmic reticulum)
   Genes: EPHX1

124. Microsomal Epoxide Hydrolase, EC 3.3.2.9
   H2O + benzo[a]pyrene-4,5-oxide -> 2 H+ + Benzo[A]Pyrene-4,5-Diol  (peroxisome)
   Genes: EPHX2

125. Microsomal Epoxide Hydrolase, EC 3.3.2.9
   H2O + benzo[a]pyrene-9,10-oxide -> 2 H+ + Benzo[A]Pyrene-9,10-Diol  (endoplasmic reticulum)
   Genes: EPHX1

126. Microsomal Epoxide Hydrolase, EC 3.3.2.9
   H2O + benzo[a]pyrene-9,10-oxide -> 2 H+ + Benzo[A]Pyrene-9,10-Diol  (peroxisome)
   Genes: EPHX2

127. Unspecific Monooxygenase, EC 1.14.14.1
   7,12-dimethylbenz[a]anthracene + H+ + NADPH + O2 -> H2O + NADP+ + 7,12-Dimethylbenz[A]Anthracene-3,4-Oxide  (cytosol)

128. Microsomal Epoxide Hydrolase, EC 3.3.2.9
   H2O + 7,12-Dimethylbenz[A]Anthracene-3,4-Oxide -> 7,12-Dimethylbenz[A]Anthracene-3,4-Diol  (cytosol)
   Genes: EPHX2

129. Unspecific Monooxygenase, EC 1.14.14.1
   H+ + NADPH + O2 + 7,12-Dimethylbenz[A]Anthracene-3,4-Diol -> H2O + NADP+ + 7,12-Dimethylbenz[A]Anthracene-3,4-Diol-1,2-Epoxide  (cytosol)

130. Unspecific Monooxygenase, EC 1.14.14.1
   H+ + NADPH + O2 + 7,12-dimethylbenz[a]anthracene -> H2O + NADP+ + 7,12-Dimethylbenz[A]Anthracene-3,4-Oxide  (endoplasmic reticulum)
   Genes: CYP1A2 or CYP1A1 or CYP2B6 or CYP1B1 or CYP4B1 or CYP19A1 or CYP4X1 or CYP2S1 or ENSBTAG00000018365 or CYP2D43 or CYP2D6 or CYP2F1 or CYP2A13 or CYP3A28 or CYP2J30 or ENSBTAG00000051542 or ENSBTAG00000051904 or ENSBTAG00000052665 or ENSBTAG00000053645 or ENSBTAG00000053766 or ENSBTAG00000054260

131. Microsomal Epoxide Hydrolase, EC 3.3.2.9
   H2O + 7,12-Dimethylbenz[A]Anthracene-3,4-Oxide -> 7,12-Dimethylbenz[A]Anthracene-3,4-Diol  (endoplasmic reticulum)
   Genes: EPHX1

132. Unspecific Monooxygenase, EC 1.14.14.1
   H+ + NADPH + O2 + 7,12-Dimethylbenz[A]Anthracene-3,4-Diol -> H2O + NADP+ + 7,12-Dimethylbenz[A]Anthracene-3,4-Diol-1,2-Epoxide  (endoplasmic reticulum)
   Genes: CYP1A2 or CYP1A1 or CYP2B6 or CYP1B1 or CYP4B1 or CYP19A1 or CYP4X1 or CYP2S1 or ENSBTAG00000018365 or CYP2D43 or CYP2D6 or CYP2F1 or CYP2A13 or CYP3A28 or CYP2J30 or ENSBTAG00000051542 or ENSBTAG00000051904 or ENSBTAG00000052665 or ENSBTAG00000053645 or ENSBTAG00000053766 or ENSBTAG00000054260

133. Microsomal Epoxide Hydrolase, EC 3.3.2.9
   H2O + 7,12-Dimethylbenz[A]Anthracene-3,4-Oxide -> 7,12-Dimethylbenz[A]Anthracene-3,4-Diol  (peroxisome)
   Genes: EPHX2

134. Unspecific Monooxygenase, EC 1.14.14.1
   H+ + NADPH + O2 + Dibenzo[A,L]Pyrene -> H2O + NADP+ + Dibenzo[A,L]Pyrene-11,12-Epoxide  (cytosol)

135. Microsomal Epoxide Hydrolase, EC 3.3.2.9
   H2O + Dibenzo[A,L]Pyrene-11,12-Epoxide -> Dibenzo[A,L]Pyrene-11,12-Diol  (cytosol)
   Genes: EPHX2

136. Unspecific Monooxygenase, EC 1.14.14.1
   NADPH + O2 + Dibenzo[A,L]Pyrene-11,12-Diol -> H+ + H2O + NADP+ + Dibenzo[A,L]Pyrene-11,12-Diol-13,14-Epoxide  (cytosol)

137. Unspecific Monooxygenase, EC 1.14.14.1
   H+ + NADPH + O2 + Dibenzo[A,L]Pyrene -> H2O + NADP+ + Dibenzo[A,L]Pyrene-11,12-Epoxide  (endoplasmic reticulum)
   Genes: CYP1A2 or CYP1A1 or CYP2B6 or CYP1B1 or CYP4B1 or CYP19A1 or CYP4X1 or CYP2S1 or ENSBTAG00000018365 or CYP2D43 or CYP2D6 or CYP2F1 or CYP2A13 or CYP3A28 or CYP2J30 or ENSBTAG00000051542 or ENSBTAG00000051904 or ENSBTAG00000052665 or ENSBTAG00000053645 or ENSBTAG00000053766 or ENSBTAG00000054260

138. Microsomal Epoxide Hydrolase, EC 3.3.2.9
   H2O + Dibenzo[A,L]Pyrene-11,12-Epoxide -> Dibenzo[A,L]Pyrene-11,12-Diol  (endoplasmic reticulum)
   Genes: EPHX1

139. Unspecific Monooxygenase, EC 1.14.14.1
   NADPH + O2 + Dibenzo[A,L]Pyrene-11,12-Diol -> H+ + H2O + NADP+ + Dibenzo[A,L]Pyrene-11,12-Diol-13,14-Epoxide  (endoplasmic reticulum)
   Genes: CYP1A2 or CYP1A1 or CYP2B6 or CYP1B1 or CYP4B1 or CYP19A1 or CYP4X1 or CYP2S1 or ENSBTAG00000018365 or CYP2D43 or CYP2D6 or CYP2F1 or CYP2A13 or CYP3A28 or CYP2J30 or ENSBTAG00000051542 or ENSBTAG00000051904 or ENSBTAG00000052665 or ENSBTAG00000053645 or ENSBTAG00000053766 or ENSBTAG00000054260

140. Microsomal Epoxide Hydrolase, EC 3.3.2.9
   H2O + Dibenzo[A,L]Pyrene-11,12-Epoxide -> Dibenzo[A,L]Pyrene-11,12-Diol  (peroxisome)
   Genes: EPHX2

Boundary reactions, extracellular, both ways: lovastatin-hydroxyacid form; pitavastatin-M13.